Alternate Carbon Metabolism in Bacillus kribbensis DSM 17871
Subsystem of EMBL GEMs Bacillus kribbensis DSM 17871, a genome-scale metabolic model of Bacillus kribbensis DSM 17871. It holds 100 reactions and 100 genes.
The model file names no subsystems; reactions are grouped by the subsystem or pathway that their identifiers have in BiGG, VMH, KEGG or MetaCyc, so a group may be only a fragment of its pathway.

- H+ + NADH + 2-Dehydro-D-gluconate => D-Gluconate + NAD+ in the cytosol. 2-dehydro-D-gluconate reductase (NADH), encoded by WP_026693739.1.
- 5-Dehydro-D-gluconate + H+ + NADPH <=> D-Gluconate + NADP+ in the cytosol. 5-dehydro-D-gluconate reductase (EC 1.1.1.69), encoded by WP_026694874.1 or WP_026695737.1.
- ATP + D-Gluconate => 6-Phospho-D-gluconate + ADP + H+ in the cytosol. Gluconokinase (EC 2.7.1.12), encoded by WP_081416059.1.
- H+ + NADPH + 2-Dehydro-D-gluconate => D-Gluconate + NADP+ in the cytosol. 2-dehydro-D-gluconate reductase (NADPH) (EC 1.1.1.215), encoded by WP_026693739.1.
- 1,4-alpha-D-glucan => Maltohexaose in the cytosol. Alpha-amylase, encoded by WP_026695586.1 or WP_026695615.1 or WP_026696082.1.
- H2O + Maltohexaose => D-Glucose + Maltopentaose in the cytosol. Maltodextrin glucosidase (maltohexaose) (EC 3.2.1.20), encoded by WP_026695102.1.
- D-Glucose <=> D-Fructose in the cytosol. Xylose isomerase (EC 5.3.1.5), encoded by WP_026695149.1.
- ATP + D-Fructose => ADP + D-Fructose 6-phosphate + H+ in the cytosol. Hexokinase (D-fructose:ATP) (EC 2.7.1.4), encoded by WP_026692348.1 or WP_026695521.1.
- D-Fructose 6-phosphate + H2O => D-Fructose + Phosphate in the cytosol. D-fructose 6-phosphate phosphatase, encoded by WP_026692639.1 or WP_026693042.1.
- D-Mannitol 1-phosphate + NAD+ <=> D-Fructose 6-phosphate + H+ + NADH in the cytosol. Mannitol-1-phosphate 5-dehydrogenase (EC 1.1.1.17), encoded by WP_026696158.1.
- D-Mannose 6-phosphate <=> D-Fructose 6-phosphate in the cytosol. Mannose-6-phosphate isomerase (EC 5.3.1.8), encoded by WP_026692347.1.
- H2O + Maltopentaose => D-Glucose + Maltotetraose in the cytosol. Maltodextrin glucosidase (maltopentaose) (EC 3.2.1.74), encoded by WP_026695102.1.
- H2O + Maltotetraose => D-Glucose + Maltotriose in the cytosol. Maltodextrin glucosidase (maltotetraose), encoded by WP_026695022.1 or WP_026695102.1.
- H2O + Maltotriose => D-Glucose + Maltose in the cytosol. Maltodextrin glucosidase (maltotriose) (EC 3.2.1.20), encoded by WP_026695022.1 or WP_026695102.1.
- Maltopentaose + Phosphate <=> D-Glucose 1-phosphate + Maltotetraose in the cytosol. Maltodextrin phosphorylase (maltopentaose) (EC 2.4.1.1), no gene assigned.
- Maltohexaose + Phosphate <=> D-Glucose 1-phosphate + Maltopentaose in the cytosol. Maltodextrin phosphorylase (maltohexaose) (EC 2.4.1.1), no gene assigned.
- D-Glucose 1-phosphate <=> D-Glucose 6-phosphate in the cytosol. Phosphoglucomutase (EC 5.4.2.5), encoded by WP_026692933.1.
- Arbutin 6-phosphate + H2O => D-Glucose 6-phosphate + Hydroquinone in the cytosol. Arbutin 6-phosphate glucohydrolase (EC 3.2.1.86), encoded by WP_026692343.1 or WP_026693071.1 or WP_026695587.1 or WP_026695591.1 or WP_051348777.1.
- N-acetylmuramate 6-phosphate + H2O => N-Acetyl-D-glucosamine 6-phosphate + D-Lactate in the cytosol. N-acetylmuramate 6-phosphate hydrolase (EC 4.2.1.126), encoded by WP_026692508.1.
- N-Acetyl-D-glucosamine 6-phosphate + H2O => Acetate + D-Glucosamine 6-phosphate in the cytosol. N-acetylglucosamine-6-phosphate deacetylase (EC 3.5.1.25), encoded by WP_026694480.1.
- D-Glucosamine 6-phosphate + H2O => D-Fructose 6-phosphate + Ammonium in the cytosol. Glucosamine-6-phosphate deaminase (EC 3.5.99.6), encoded by WP_026694479.1 or WP_026695854.1.
- N-Acetyl-D-mannosamine 6-phosphate <=> N-Acetyl-D-glucosamine 6-phosphate in the cytosol. N-acetylmannosamine 6-phosphate epimerase (EC 5.1.3.9), no gene assigned.
- Methanol + NAD+ <=> Formaldehyde + H+ + NADH in the cytosol. Alcohol dehydrogenase (methanol) (EC 1.1.1.244), encoded by WP_081415734.1.
- D-Glyceraldehyde + H+ + NADH <=> Glycerol + NAD+ in the cytosol. Alcohol dehydrogenase (glycerol) (EC 1.1.1.72), encoded by WP_081415888.1.
- ATP + Glycerol => ADP + Glycerol 3-phosphate + H+ in the cytosol. Glycerol kinase (EC 2.7.1.30), encoded by WP_026696122.1.
- Glycerol 3-phosphate + H2O => Glycerol + Phosphate in the cytosol. Glycerol-3-phosphatase (EC 3.1.3.21), encoded by WP_026692639.1 or WP_026693042.1.
- NAD+ + Butanol <=> Butanal + H+ + NADH in the cytosol. Alcohol dehydrogenase (butanol) (EC 1.1.1, 1.1.1.-), encoded by WP_081415734.1 or WP_081415888.1.
- Butanal + H2O + NAD+ => Butyrate (n-C4:0) + 2 H+ + NADH in the cytosol. Aldehyde dehydrogenase (butanal, NAD), encoded by WP_026694659.1 or WP_026695541.1.
- Butanal + H2O + Ferredoxin (oxidized form 4:2) <=> Butyrate (n-C4:0) + 3 H+ + Ferredoxin (reduced form 4:2) in the cytosol. Butyraldehyde:ferredoxin oxidoreductase, no gene assigned.
- Acetyl-CoA + Butyrate (n-C4:0) => Acetate + Butanoyl-CoA in the cytosol. Acetyl-CoA:butyrate-CoA transferase (EC 2.8.3.8), encoded by WP_026694029.1 and WP_026694030.1.
- 4-Methyl-2-oxopentanoate + CoA + Ferredoxin (oxidized form 4:2) <=> CO2 + H+ + Isovaleryl-CoA + Ferredoxin (reduced form 4:2) in the cytosol. 4-methyl-2-oxopentaoate dehydrogenase (ferredoxin), no gene assigned.
- 3-Methyl-2-oxobutanoate + CoA + Ferredoxin (oxidized form 4:2) <=> CO2 + H+ + Isobutyryl-CoA + Ferredoxin (reduced form 4:2) in the cytosol. 3-methyl-2-oxobutanoate dehydrogenase (ferredoxin), no gene assigned.
- (S)-3-Methyl-2-oxopentanoate + CoA + Ferredoxin (oxidized form 4:2) <=> CO2 + H+ + 2-Methylbutanoyl-CoA + Ferredoxin (reduced form 4:2) in the cytosol. 3-methyl-2-oxopentanoate dehydrogenase (ferredoxin), no gene assigned.
- Allantoate + 2 H+ + 2 H2O => CO2 + 2 Ammonium + (-)-Ureidoglycolate in the cytosol. Allantoate amidohydrolase (EC 3.5.3.9), encoded by WP_035322129.1 or WP_051348794.1.
- N-Acetyl-D-mannosamine + ATP => N-Acetyl-D-mannosamine 6-phosphate + ADP + H+ in the cytosol. N-acetyl-D-mannosamine kinase (EC 2.7.1.60), encoded by WP_026694481.1.
- D Arabinose <=> D-Ribulose in the cytosol. L-fucose isomerase (EC 5.3.1.3), encoded by WP_051348429.1.
- L-Arginine + H2O => L-Citrulline + Ammonium in the cytosol. Arginine deiminase (EC 3.5.3.6), encoded by WP_026691926.1 or WP_051348575.1 or WP_081415909.1.
- H2O + 6pgg c => D-Glucose 6-phosphate + D-Glucose in the cytosol. 6-phospho-beta-glucosidase, encoded by WP_026695591.1 or WP_051348777.1.
- H2O + Cyclic diguanosine monophosphate => H+ + 5-Phosphoguanylyl(3->5)guanosine in the cytosol. 3,5-cyclic-nucleotide phosphodiesterase, encoded by WP_026691831.1 or WP_026694048.1 or WP_026694442.1 or WP_026694548.1 or WP_026694604.1 or WP_026695974.1 or WP_026696070.1 or WP_035321935.1.
- 2,4-Dihydroxyhept-2-enedioate => Pyruvate + Succinic semialdehyde in the cytosol. 2,4-dihydroxyhept-2-ene-1,7-dioic acid aldolase (EC 4.1.2.52), no gene assigned.
- ATP + Deoxyribose => 2-Deoxy-D-ribose 5-phosphate + ADP + H+ in the cytosol. Deoxyribokinase (EC 2.7.1.15), encoded by WP_026696114.1.
- 2-Deoxy-D-ribose 5-phosphate => Acetaldehyde + Glyceraldehyde 3-phosphate in the cytosol. Deoxyribose-phosphate aldolase (EC 4.1.2.4), encoded by WP_026692849.1.
- Acetaldehyde + H2O + NAD+ => Acetate + 2 H+ + NADH in the cytosol. Aldehyde dehydrogenase (acetaldehyde, NAD) (EC 1.2.1.5), encoded by WP_026694659.1 or WP_026695541.1 or WP_035321744.1 or WP_051348580.1 or (WP_026695155.1 and WP_035321744.1).
- D-Tagatose 1,6-biphosphate <=> Dihydroxyacetone phosphate + Glyceraldehyde 3-phosphate in the cytosol. Tagatose-bisphosphate aldolase (EC 4.1.2.40), no gene assigned.
- Dihydroxyacetone phosphate + H2O => Dihydroxyacetone + Phosphate in the cytosol. Alkaline phosphatase (EC 3.1.3.2), encoded by WP_035322185.1.
- 2-Deoxy-D-ribose 1-phosphate <=> 2-Deoxy-D-ribose 5-phosphate in the cytosol. Phosphopentomutase 2 (deoxyribose) (EC 5.4.2.7), encoded by WP_026694755.1.
- H2O + Sucrose 6-phosphate => D-Fructose + D-Glucose 6-phosphate in the cytosol. Beta-fructofuranosidase (EC 3.2.1.26), encoded by WP_051348778.1.
- ATP + D-Fructose 1-phosphate => ADP + D-Fructose 1,6-bisphosphate + H+ in the cytosol. Fructose-1-phosphate kinase (EC 2.7.1.56), encoded by WP_026694240.1.
- H2O + Melibiose => D-Galactose + D-Glucose in the cytosol. A-galactosidase (melibiose) (EC 3.2.1.22), encoded by WP_026691971.1 or WP_026695336.1.
- ATP + D-Galactose <=> ADP + Alpha-D-Galactose 1-phosphate + H+ in the cytosol. Galactokinase (EC 2.7.1.6), encoded by WP_026693373.1.
- Galactitol 1-phosphate + NAD+ <=> H+ + NADH + D-Tagatose 6-phosphate in the cytosol. Galactitol-1-phosphate dehydrogenase (EC 1.1.1.251, 1.1.1.), encoded by WP_026691936.1.
- ATP + D-Tagatose 6-phosphate => ADP + H+ + D-Tagatose 1,6-biphosphate in the cytosol. Phosphofructokinase (EC 2.7.1.56), encoded by WP_026693674.1.
- Hydroxypyruvate <=> 2-Hydroxy-3-oxopropanoate in the cytosol. Hydroxypyruvate isomerase (EC 5.3.1.22), encoded by WP_026694155.1.
- 2-Hydroxy-3-oxopropanoate + H+ + NADH <=> (R)-Glycerate + NAD+ in the cytosol. Tartronate semialdehyde reductase (EC 1.1.1.60), no gene assigned.
- H+ + Hydroxypyruvate + NADH => (R)-Glycerate + NAD+ in the cytosol. Hydroxypyruvate reductase (NADH) (EC 1.1.1.81), encoded by WP_026691893.1 or WP_026693112.1 or WP_026693739.1.
- H+ + Hydroxypyruvate + NADPH => (R)-Glycerate + NADP+ in the cytosol. Hydroxypyruvate reductase (NADPH) (EC 1.1.1.81), encoded by WP_026693739.1.
- 5-Dehydro-D-gluconate + H+ + NADH <=> L-Idonate + NAD+ in the cytosol. L-idonate 5-dehydrogenase (EC 1.1.1.366), no gene assigned.
- Myo-Inositol + NADP+ <=> H+ + NADPH + 2-Inosose in the cytosol. Ketoinositol reductase, encoded by WP_026693969.1 or WP_026695514.1.
- H2O + Lactose => D-Galactose + D-Glucose in the cytosol. B-galactosidase (EC 3.2.1.23), encoded by WP_026691972.1 or WP_026694332.1 or WP_081415760.1.
- H2O + Lactose => D-Galactose + D-Glucose in the periplasm. B-galactosidase (EC 3.2.1.23), encoded by WP_026695409.1 or WP_081415760.1.
- H2O + L-Lactaldehyde + NAD+ => 2 H+ + L-Lactate + NADH in the cytosol. Lactaldehyde dehydrogenase (EC 1.2.1.22), encoded by WP_026694659.1 or WP_026695541.1 or WP_035321744.1.
- H+ + L-Lactaldehyde + NADH <=> (S)-Propane-1,2-diol + NAD+ in the cytosol. Lacaldehyde reductase (S-propane-1,2-diol forming) (EC 1.1.1.77), encoded by WP_026695394.1 or WP_026695433.1.
- D-Malate + NAD+ => CO2 + NADH + Pyruvate in the cytosol. Malate decarboxylating oxidoreductase (decarboxylating) (EC 1.1.1.83), encoded by WP_026692715.1.
- D-Mannonate + NAD+ <=> D-Fructuronate + H+ + NADH in the cytosol. Mannonate oxidoreductase (EC 1.1.1.57), encoded by WP_081416006.1.
- H2O + Maltoheptaose => D-Glucose + Maltohexaose in the cytosol. Maltodextrin glucosidase (maltoheptaose) (EC 3.2.1.20), encoded by WP_026695102.1.
- D-Mannonate => 2-Dehydro-3-deoxy-D-gluconate + H2O in the cytosol. D-mannonate hydrolyase (EC 4.2.1.8), encoded by WP_026691934.1.
- 2-Dehydro-3-deoxy-D-gluconate + ATP => 2-Dehydro-3-deoxy-D-gluconate 6-phosphate + ADP + H+ in the cytosol. 2-dehydro-3-deoxygluconokinase (EC 2.7.1.45), encoded by WP_026691938.1.
- H2O + 2-Oxopent-4-enoate => 4-Hydroxy-2-oxopentanoate in the cytosol. 2-oxopent-4-enoate hydratase (EC 4.2.1.80), no gene assigned.
- 4-Hydroxy-2-oxopentanoate => Acetaldehyde + Pyruvate in the cytosol. 4-hydroxy-2-oxopentanoate aldolase (EC 4.1.3.39), no gene assigned.
- ATP + CoA + Phenylacetic acid => AMP + Phenylacetyl-CoA + Diphosphate in the cytosol. Phenylacetate-CoA ligase (EC 6.2.1.30), encoded by WP_026693151.1.
- H+ + NADPH + O2 + Phenylacetyl-CoA => H2O + NADP+ + Ring 1,2-epoxyphenylacetyl-CoA in the cytosol. Ring 1,2-phenylacetyl-CoA epoxidase (NADPH), no gene assigned.
- Ring 1,2-epoxyphenylacetyl-CoA <=> 2-oxepin-2(3H)-ylideneacetyl-CoA in the cytosol. Ring 1,2-epoxyphenylacetyl-CoA isomerase (oxepin-CoA forming), encoded by WP_026693157.1.
- 2-oxepin-2(3H)-ylideneacetyl-CoA + 2 H2O + NADP+ => 3-oxo-5,6-dehydrosuberyl-CoA + 2 H+ + NADPH in the cytosol. Oxepin-CoA hydrolase/ 3-oxo-5,6-dehydrosuberyl-CoA semialdehyde dehydrogenase (NADP+), encoded by WP_026691986.1.
- 3-oxo-5,6-dehydrosuberyl-CoA + CoA => 2,3-dehydroadipyl-CoA + Acetyl-CoA in the cytosol. 3-oxo-5,6-dehydrosuberyl-CoA thiolase (EC 2.3.1.223), encoded by WP_026693157.1 and WP_026693159.1.
- 2,3-dehydroadipyl-CoA + H2O <=> (3S)-3-Hydroxyadipyl-CoA in the cytosol. 2,3-dehydroadipyl-CoA hydratase (EC 4.2.1.17), no gene assigned.
- (3S)-3-Hydroxyadipyl-CoA + NAD+ <=> H+ + NADH + 3-Oxoadipyl-CoA in the cytosol. 3-hydroxyadipyl-CoA dehydrogenase (NAD+) (EC 1.1.1.35), no gene assigned.
- Acetoacetate + Acetyl-CoA => Acetoacetyl-CoA + Acetate in the cytosol. Acetyl-CoA:acetoacetyl-CoA transferase (EC 2.8.3.8), encoded by WP_026694029.1 and WP_026694030.1.
- Acetyl-CoA + Hexanoate (n-C6:0) => Acetate + Hexanoyl-CoA (n-C6:0CoA) in the cytosol. Acetyl-CoA:hexanoate-CoA transferase (EC 2.8.3.8), encoded by WP_026694029.1 and WP_026694030.1.
- 2-Phosphoglycolate + H2O => Glycolate + Phosphate in the cytosol. Phosphoglycolate phosphatase (EC 3.1.3.18), encoded by WP_026694484.1.
- D-Mannose 1-phosphate <=> D-Mannose 6-phosphate in the cytosol. Phosphomannomutase (EC 5.4.2.8), encoded by WP_026692578.1.
- H2O + D-Mannose 6-phosphate => D-Mannose + Phosphate in the cytosol. Mannose 6-phosphate phosphatase, encoded by WP_026692639.1 or WP_026693042.1 or WP_026694611.1.
- ATP + D-Mannose => ADP + H+ + D-Mannose 6-phosphate in the cytosol. Hexokinase (D-mannose:ATP) (EC 2.7.1.7), no gene assigned.
- Alpha-D-Ribose 1-phosphate <=> Alpha-D-Ribose 5-phosphate in the cytosol. Phosphopentomutase (EC 5.4.2, 5.4.2.2, 5.4.2.7), encoded by WP_026694755.1.
- H2O + Alpha-D-Ribose 5-phosphate => Phosphate + D-Ribose in the cytosol. Ribose 5-phosphate phosphatase, encoded by WP_026692639.1 or WP_026693042.1.
- ATP + D-Ribose => ADP + H+ + Alpha-D-Ribose 5-phosphate in the cytosol. Ribokinase (EC 2.7.1.15), encoded by WP_026696114.1.
- H2O + Sucrose => D-Fructose + D-Glucose in the cytosol. Sucrose hydrolyzing enzyme (EC 3.2.1.48), encoded by WP_026695102.1 or WP_051348778.1.
- 2-Oxoglutarate + O2 + Taurine => Aminoacetaldehyde + CO2 + H+ + Sulfite + Succinate in the cytosol. Taurine dioxygenase (EC 1.14.11.17), encoded by WP_051348787.1.
- Propanoyl-CoA + Succinate => Propionate (n-C3:0) + Succinyl-CoA in the cytosol. Propanoyl-CoA: succinate CoA-transferase (EC 2.8.3.1), encoded by WP_026695884.1.
- ATP + CoA + Propionate (n-C3:0) => ADP + Phosphate + Propanoyl-CoA in the cytosol. Acetate-CoA ligase (ADP-forming) (EC 6.2.1.13), encoded by WP_026695770.1.
- Phosphate + Propanoyl-CoA => CoA + Propanoyl phosphate in the cytosol. Phosphate acetyltransferase (EC 2.3.1.8), encoded by WP_026695948.1.
- ADP + Propanoyl phosphate <=> ATP + Propionate (n-C3:0) in the cytosol. Propionate kinase (EC 2.7.2.15), encoded by WP_026693655.1.
- Succinyl-CoA => (S)-Methylmalonyl-CoA in the cytosol. Methylmalonyl-CoA mutase, encoded by WP_026694703.1.
- (R)-Methylmalonyl-CoA <=> (S)-Methylmalonyl-CoA in the cytosol. Methylmalonyl-CoA epimerase (EC 5.1.99.1), encoded by WP_026694709.1.
- Succinyl-CoA => (R)-Methylmalonyl-CoA in the cytosol. Methylmalonyl-CoA mutase (EC 5.4.99.2), encoded by WP_026693498.1 or WP_026694703.1 or (WP_026694702.1 and WP_026694703.1).
- H2O + Alpha,alpha'-Trehalose 6-phosphate => D-Glucose 6-phosphate + D-Glucose in the cytosol. Trehalose-6-phosphate hydrolase (EC 3.2.1.93), encoded by WP_026693092.1.
- UDPglucose <=> UDPgalactose in the cytosol. UDPglucose 4-epimerase (EC 5.1.3.2), encoded by WP_026693125.1 or WP_026693374.1 or WP_026694369.1 or WP_026695145.1.
- D-Xylose <=> D-Xylulose in the cytosol. Xylose isomerase (EC 5.3.1.5), encoded by WP_026695149.1.
- ATP + D-Xylulose => ADP + H+ + D-Xylulose 5-phosphate in the cytosol. Xylulokinase (EC 2.7.1.17), encoded by WP_026695150.1.
- Formyl-CoA + Oxalate <=> Formate + Oxalyl-CoA in the cytosol. Formyl-CoA Transferase (EC 2.8.3.16), encoded by WP_026691833.1.
- H+ + Oxalyl-CoA => CO2 + Formyl-CoA in the cytosol. Oxalyl-CoA decarboxylase (EC 4.1.1.8), no gene assigned.